One subsystem of EMBL GEMs Pseudovibrio stylochi UST20140214 052, a genome-scale metabolic model of Pseudovibrio stylochi UST20140214 052: 12 reactions and 9 genes.
The model file names no subsystems; reactions are grouped by the subsystem or pathway that their identifiers have in BiGG, VMH, KEGG or MetaCyc, so a group may be only a fragment of its pathway.

- N-Acetyl-D-mannosamine + H2O + Phosphoenolpyruvate -> N-Acetylneuraminate + Phosphate in the cytosol. N-Acetylneuraminate pyruvate-lyase (EC 2.5.1.56), encoded by WP_068088770.1.
- H2O + Two linked disacharide pentapeptide and tripeptide murein units (uncrosslinked, middle of chain) -> D-Alanine + Two linked disacharide tetrapeptide and tripeptide murein units (uncrosslinked, middle of chain) in the periplasm. Murein D,D-carboxypeptidase (murein5p3p) (periplasm) (EC 3.4.16.4), encoded by WP_068082482.1 or WP_068089303.1.
- 2 Undecaprenyl-diphospho-N-acetylmuramoyl-(N-acetylglucosamine)-L-ala-D-glu-meso-2,6-diaminopimeloyl-D-ala-D-ala [cytosol] -> 2 H+ [cytosol] + 2 Undecaprenyl diphosphate [cytosol] + Two linked disacharide pentapeptide murein units (uncrosslinked, middle of chain) [periplasm]. Murein polymerizing transglycosylase, encoded by WP_068084261.1 or WP_068085955.1 or WP_068087710.1 or WP_082735627.1 or WP_082735727.1 or (WP_068084261.1 and WP_068085321.1).
- Two linked disacharide pentapeptide murein units (uncrosslinked, middle of chain) -> D-Alanine + Two disacharide linked murein units, pentapeptide crosslinked tetrapeptide (A2pm->D-ala) (middle of chain) in the periplasm. Murein crosslinking transpeptidase 1A:(A2pm->D-ala) (periplasm), encoded by WP_068084261.1 or WP_068085955.1 or WP_082735727.1.
- H2O + Two disacharide linked murein units, pentapeptide crosslinked tetrapeptide (A2pm->D-ala) (middle of chain) -> D-Alanine + Two disacharide linked murein units, tetrapeptide corsslinked tetrapeptide (A2pm->D-ala) (middle of chain) in the periplasm. Murein D,D-carboxypeptidase (murein5px4p) (periplasm) (EC 3.4.16.4), encoded by WP_068082482.1 or WP_068089303.1.
- Two linked disacharide pentapeptide murein units (uncrosslinked, middle of chain) -> D-Alanyl-D-alanine + Two disacharide linked murein units, pentapeptide corsslinked tripeptide (A2pm->A2pm) (middle of chain) in the periplasm. Murein crosslinking transpeptidase 1B:(A2pm->A2pm) (periplasm), encoded by WP_068084261.1 or WP_082735727.1.
- H2O + Two disacharide linked murein units, pentapeptide corsslinked tripeptide (A2pm->A2pm) (middle of chain) -> D-Alanyl-D-alanine + Two disacharide linked murein units, tripeptide crosslinked tripeptide (A2pm->A2pm) (middle of chain) in the periplasm. Murein L,D-carboxypeptidase (murein5px3p) (periplasm) (EC 3.4.17.13), no gene assigned.
- H2O + Two linked disacharide pentapeptide murein units (uncrosslinked, middle of chain) -> D-Alanine + Two linked disacharide pentapeptide and tetrapeptide murein units (uncrosslinked, middle of chain) in the periplasm. Murein D,D-carboxypeptidase (murein5p5p) (periplasm) (EC 3.4.16.4), encoded by WP_068082482.1 or WP_068089303.1.
- H2O + Two linked disacharide pentapeptide and tetrapeptide murein units (uncrosslinked, middle of chain) -> D-Alanine + Two linked disacharide tetrapeptide murein units (uncrosslinked, middle of chain) in the periplasm. Murein D,D-carboxypeptidase (murein5p4p) (periplasm) (EC 3.4.16.4), encoded by WP_068082482.1 or WP_068089303.1.
- Undecaprenyl-diphospho-N-acetylmuramoyl-(N-acetylglucosamine)-L-ala-D-glu-meso-2,6-diaminopimeloyl-D-ala-D-ala [cytosol] + Two linked disacharide pentapeptide murein units (uncrosslinked, middle of chain) [periplasm] -> H+ [cytosol] + Undecaprenyl diphosphate [cytosol] + Three linked disacharide pentapeptide murein units (uncrosslinked, middle of chain) [periplasm]. Murein polymerizing transglycosylase 2 (three linked units), encoded by WP_068084261.1 or WP_082735727.1 or (WP_068084261.1 and WP_068085321.1).
- Three linked disacharide pentapeptide murein units (uncrosslinked, middle of chain) -> 2 D-Alanine + Three disacharide linked murein units (pentapeptide crosslinked tetrapeptide (A2pm->D-ala) tetrapeptide corsslinked tetrapeptide (A2pm->D-ala)) (middle of chain) in the periplasm. Murein crosslinking transpeptidase 1A:(A2pm->D-ala) (periplasm), encoded by WP_068084261.1 or WP_068085955.1 or WP_082735727.1.
- H2O + Three disacharide linked murein units (pentapeptide crosslinked tetrapeptide (A2pm->D-ala) tetrapeptide corsslinked tetrapeptide (A2pm->D-ala)) (middle of chain) -> D-Alanine + Three disacharide linked murein units (tetrapeptide crosslinked tetrapeptide (A2pm->D-ala) & tetrapeptide corsslinked tetrapeptide (A2pm->D-ala)) (middle of chain) in the periplasm. Murein D,D-carboxypeptidase (murein5px4px4p) (periplasm) (EC 3.4.16.4), encoded by WP_068082482.1 or WP_068089303.1.

Subsystem: Murein Biosynthesis